AMP biosynthesis via de novo pathway in Phytohabitans rumicis

Class: Purine metabolism. Proteins placed by automatic annotation (unreviewed entries).

Sub-pathway: AMP from IMP
Step 1 of 2: adenylosuccinate synthase (EC 6.3.4.4). Genes: purA (Prum_040670, A0A6V8LCK4)
  IMP + L-aspartate + GTP = N(6)-(1,2-dicarboxyethyl)-AMP + GDP + phosphate + 2 H(+) [RHEA:15753]
